L-phenylalanine biosynthesis in Novosphingobium umbonatum

Class: Amino-acid biosynthesis. Proteins placed by automatic annotation (unreviewed entries).

Sub-pathway: phenylpyruvate from prephenate
Step 1 of 1: prephenate dehydratase (EC 4.2.1.51). Genes: EOE18_13230 (A0A437N2Q2)
  prephenate + H(+) = 3-phenylpyruvate + CO2 + H2O [RHEA:21648]
